Nutrient uptake > nitrogen assimilation > glutamate deamination
Vanilla planifolia, MapMan bin assignment (PLAZA 5.0)

Identifier: 25.1.5
Parent bin: Nutrient uptake > nitrogen assimilation
Child terms with annotated genes: Nutrient uptake > nitrogen assimilation > glutamate deamination > glutamate dehydrogenase (4)

Nutrient uptake > nitrogen assimilation > glutamate deamination > glutamate dehydrogenase (4):
HPP92_012141, HPP92_023231, HPP92_020917, HPP92_015637
